Organism: Streptomyces argyrophylli. Proteins placed by automatic annotation (unreviewed entries).

Member: glycerol-3-phosphate dehydrogenase [NAD(P)(+)] (EC 1.1.1.94); glycerol-3-phosphate dehydrogenase (NAD(+)) (EC 1.1.1.8). Genes: gpsA (HKX69_09800, A0A6M4PF67)
  sn-glycerol 3-phosphate + NAD(+) = dihydroxyacetone phosphate + NADH + H(+) [RHEA:11092]
  sn-glycerol 3-phosphate + NADP(+) = dihydroxyacetone phosphate + NADPH + H(+) [RHEA:11096]

Pathway: glycerophospholipid metabolism (membrane lipid metabolism) in Streptomyces argyrophylli.
